Organism: Allobosea vaviloviae. Proteins placed by automatic annotation (unreviewed entries).

Sub-pathway: L-glutamate 5-semialdehyde from L-glutamate
Step 1 of 2: glutamate 5-kinase (EC 2.7.2.11). Genes: proB (AE618_15445, A0A0N1N208), proB (BHK69_29295, A0A1D7U9D3)
  L-glutamate + ATP = L-glutamyl 5-phosphate + ADP [RHEA:14877]
Step 2 of 2: glutamate-5-semialdehyde dehydrogenase (EC 1.2.1.41). Genes: proA (AE618_15450, A0A0N1F4A9), proA (BHK69_29300, A0A1D7UBW8)
  L-glutamate 5-semialdehyde + phosphate + NADP(+) = L-glutamyl 5-phosphate + NADPH + H(+) [RHEA:19541]

Sub-pathway: L-proline from L-glutamate 5-semialdehyde
Step 1 of 1: pyrroline-5-carboxylate reductase (EC 1.5.1.2). Genes: proC (AE618_14790, A0A0N1FDW4), proC (BHK69_26850, A0A1D7U868)
  L-proline + NADP(+) = (S)-1-pyrroline-5-carboxylate + NADPH + 2 H(+) [RHEA:14109]
  L-proline + NAD(+) = (S)-1-pyrroline-5-carboxylate + NADH + 2 H(+) [RHEA:14105]

Not placed at a step:
Other members. Genes: BHK69_13890 (A0A1D7U207)

Pathway: L-proline biosynthesis (amino-acid biosynthesis) in Allobosea vaviloviae.
